UDP-alpha-D-glucuronate biosynthesis in Natronolimnobius baerhuensis

Class: Nucleotide-sugar biosynthesis. Proteins placed by automatic annotation (unreviewed entries).

Sub-pathway: UDP-alpha-D-glucuronate from UDP-alpha-D-glucose
Step 1 of 1: UDP-glucose 6-dehydrogenase (EC 1.1.1.22). Genes: B2G88_03410 (A0A202ECB6)
  UDP-alpha-D-glucose + 2 NAD(+) + H2O = UDP-alpha-D-glucuronate + 2 NADH + 3 H(+) [RHEA:23596]
